Organism: Catharanthus roseus
Source: CroseusCyc enzyme list, placed on PMN pathways by enzyme name (computationally predicted pathway/genome database)

Reaction steps:
1. spermine + dioxygen + H2O => spermidine + 3-aminopropanal + hydrogen peroxide (EC 1.5.3.17, 1.5.3.16)
   enzyme: spermine oxidase, encoded by CRO_131291, CRO_137149, CRO_126804, CRO_123281, CRO_136885, CRO_129032, CRO_134531, CRO_109521
2. spermidine + dioxygen + H2O => putrescine + 3-aminopropanal + hydrogen peroxide (EC 1.5.3.17)
   enzyme: spermidine oxidase, encoded by CRO_131291, CRO_137149, CRO_126804, CRO_123281, CRO_136885, CRO_129032, CRO_134531, CRO_109521

Genes (8): CRO_131291, CRO_137149, CRO_126804, CRO_123281, CRO_136885, CRO_129032, CRO_134531, CRO_109521

The pathway described above is: spermine and spermidine degradation III

Identifier: PWY-6441
Synonyms: polyamine degradation III
Pathway class: Spermine and Spermidine Degradation
Evidence in the reference record: computational

Summary (from the reference record of this pathway):
General Background Polyamines are widespread in both prokaryotes and eukaryotes, with spermine, spermidine, and putrescine being the most abundant ones. Polyamines play important roles in cell growth and differentiation, in responses to abiotic stress such as potassium deficiency, osmotic shock, drought and salt stress, and in plant-pathogen interactions. In plants, polyamines can be degraded via two routes, the so-called terminal catabolic pathway and the back-conversion pathway. In both cases, H2O2 was produced as a by-product. In the terminal catabolic pathway, plant apoplastic polyamine oxidases (PAOs) oxidize spermine and spermidine to 1,3-diaminopropane, H2O2 and the corresponding aminoaldehydes. These compounds cannot be converted directly to other polyamines. Therefore, this route is referred to as the terminal catabolic pathway [PMID 16406305]. In the back-conversion pathway, polyamines are interconverted. The peroxisome-localized PAOs oxidize spermine to spermidine, and consequently oxidize spermidine to putrescine [PMID 18583528]. Putrescine can be further degraded by putrescine oxidase (see putrescine degradation IV). About This Pathway In the back-conversion pathway, unlike in mammals where acetyl-derivatives of spermine and spemidine are the best substrates of PAOs, the plant PAOs characterized so far act much better on spermine and/or spermidine than their acetyl-derivatives [PMID 18583528, 18703589, 16778015].
